MapMan bin: RNA processing > mRNA sequestration
Species: Fragaria vesca
Database: MapMan bin assignment (PLAZA 5.0)
Identifier: 16.8
Parent bin: RNA processing
Child terms with annotated genes: RNA processing > mRNA sequestration > mRNA endoribonuclease (G3BP) (7); RNA processing > mRNA sequestration > mRNA-binding regulatory factor (TZF) (8); RNA processing > mRNA sequestration > mRNA-binding regulatory factor (UBP1) (3); RNA processing > mRNA sequestration > mRNA-binding regulatory factor (RBP45/47) (5); RNA processing > mRNA sequestration > ribonuclease (TSN) (4)

RNA processing > mRNA sequestration > mRNA endoribonuclease (G3BP) (7):
- FvH4_4g29890
- FvH4_5g11990
- FvH4_6g46800
- FvH4_2g20540
- FvH4_4g04660
- FvH4_2g18460
- FvH4_5g13730

RNA processing > mRNA sequestration > mRNA-binding regulatory factor (TZF) (8):
- FvH4_1g03371
- FvH4_1g06640
- FvH4_2g32360
- FvH4_3g38750
- FvH4_5g18230
- FvH4_7g01060
- FvH4_7g24560
- FvH4_7g26870

RNA processing > mRNA sequestration > mRNA-binding regulatory factor (UBP1) (3):
FvH4_6g35150, FvH4_2g36570, FvH4_1g09080

RNA processing > mRNA sequestration > mRNA-binding regulatory factor (RBP45/47) (5):
FvH4_1g30440, FvH4_2g06660, FvH4_2g34870, FvH4_3g02320, FvH4_3g22530

RNA processing > mRNA sequestration > ribonuclease (TSN) (4):
- FvH4_4g14720
- FvH4_5g09960
- FvH4_2g28700
- FvH4_2g33390
